Malonyl-CoA biosynthesis in Stenotrophomonas terrae

Class: Lipid metabolism. Proteins placed by automatic annotation (unreviewed entries).

Sub-pathway: malonyl-CoA from acetyl-CoA
Step 1 of 1: biotin carboxylase (EC 6.3.4.14). Genes: ABB27_06870 (A0A0R0CTS7)
  N(6)-biotinyl-L-lysyl-[protein] + hydrogencarbonate + ATP = N(6)-carboxybiotinyl-L-lysyl-[protein] + ADP + phosphate + H(+) [RHEA:13501]
Step 1 of 1: acetyl-CoA carboxytransferase (EC 2.1.3.15). Genes: accA (ABB27_09780, A0A0R0CRW8), accD (ABB27_02875, A0A0R0D1E9)
  N(6)-carboxybiotinyl-L-lysyl-[protein] + acetyl-CoA = N(6)-biotinyl-L-lysyl-[protein] + malonyl-CoA [RHEA:54728]
